Alpha-ribazole biosynthesis in Teichococcus rhizosphaerae

Class: Nucleoside biosynthesis. Proteins placed by automatic annotation (unreviewed entries).

Sub-pathway: alpha-ribazole from 5,6-dimethylbenzimidazole
Step 1 of 2: nicotinate-nucleotide--dimethylbenzimidazole phosphoribosyltransferase (EC 2.4.2.21). Genes: cobT (CR162_14240, A0A2C7ACA6)
  5,6-dimethylbenzimidazole + nicotinate beta-D-ribonucleotide = alpha-ribazole 5'-phosphate + nicotinate + H(+) [RHEA:11196]
